Methionine Metabolism in Legionella feeleii WO 44C
Subsystem of EMBL GEMs Legionella feeleii WO 44C, a genome-scale metabolic model of Legionella feeleii WO 44C. It holds 9 reactions and 5 genes.
The model file names no subsystems; reactions are grouped by the subsystem or pathway that their identifiers have in BiGG, VMH, KEGG or MetaCyc, so a group may be only a fragment of its pathway.

1. Adenosylhomocysteinase, EC 3.3.1.1
   S-Adenosyl-L-homocysteine + H2O <=> Adenosine + L-Homocysteine  (cytosol)
   Genes: WP_058446636.1

2. Cystathionine beta synthase, EC 4.2.1.22
   L-Homocysteine + L-Serine => L-Cystathionine + H2O  (cytosol)
   Genes: WP_058445846.1

3. Cystathionine g lyase, EC 4.4.1.1
   L-Cystathionine + H2O => 2-Oxobutanoate + L-Cysteine + Ammonium  (cytosol)
   Genes: WP_058443405.1

4. Cytosine 5 methyltransferase, EC 2.1.1.37
   S-Adenosyl-L-methionine + Cytosine <=> S-Adenosyl-L-homocysteine + H+ + 5-Methylcytosine  (cytosol)

5. Methionine adenosyltransferase, EC 2.5.1.6
   ATP + H2O + L-Methionine => S-Adenosyl-L-methionine + Phosphate + Diphosphate  (cytosol)
   Genes: WP_058446638.1

6. Methionine oxidation (spontaneous)
   Hydrogen peroxide + L-Methionine => H2O + L-Methionine Sulfoxide  (cytosol)
   Genes: none (spontaneous)

7. L-methionine-S-oxide reductase, EC 1.8.4.14
   L-Methionine Sulfoxide + Reduced thioredoxin => H2O + L-Methionine + Oxidized thioredoxin  (cytosol)
   Genes: WP_058443495.1

8. Methionine oxidation 2 (spontaneous)
   Hydrogen peroxide + L-Methionine => H2O + L-methionine-R-sulfoxide  (cytosol)
   Genes: none (spontaneous)

9. L-methionine-R-sulfoxide reductase, EC 1.8.4.14
   L-methionine-R-sulfoxide + Reduced thioredoxin => H2O + L-Methionine + Oxidized thioredoxin  (cytosol)
   Genes: WP_058443495.1